Pathway: Proteasome - Gekko japonicus (Schlegel's Japanese gecko)
KEGG pathway gja03050
Organism: Gekko japonicus (Schlegel's Japanese gecko) (Eukaryotes > Animals > Reptiles > Squamata)
The steps and any description are KEGG's general ones. This genome's genes are matched to them by orthology.
Class: Genetic Information Processing > Folding, sorting and degradation

## Genes
PSMA1 (107113524): proteasome subunit alpha 1 [K02725; EC 3.4.25.1]
PSMA2 (107109012): proteasome subunit alpha 2 [K02726; EC 3.4.25.1]
PSMA3 (107121927): proteasome subunit alpha 3 [K02727; EC 3.4.25.1]
PSMA4 (107111420): proteasome subunit alpha 4 [K02728; EC 3.4.25.1]
PSMA5 (107111180): proteasome subunit alpha 5 [K02729; EC 3.4.25.1]
PSMA6 (107119989): proteasome subunit alpha 6 [K02730; EC 3.4.25.1]
PSMA7 (107106052): proteasome subunit alpha 7 [K02731; EC 3.4.25.1]
PSMB1 (107113462): proteasome subunit beta 1 [K02732; EC 3.4.25.1]
PSMB2 (107112542): proteasome subunit beta 2 [K02734; EC 3.4.25.1]
PSMB3 (107120790): proteasome subunit beta 3 [K02735; EC 3.4.25.1]
PSMB4 (107114530): proteasome subunit beta 4 [K02736; EC 3.4.25.1]
PSMB5 (107106198): proteasome subunit beta 5 [K02737; EC 3.4.25.1]
PSMB6 (107124450): proteasome subunit beta 6 [K02738; EC 3.4.25.1]
PSMB7 (107116520): proteasome subunit beta 7 [K02739; EC 3.4.25.1]
PSMB9 (107115193): proteasome subunit beta 9 [K02741; EC 3.4.25.1]
PSMD2 (107123731): 26S proteasome regulatory subunit N1 [K03028]
PSMD4 (107121570): 26S proteasome regulatory subunit N10 [K03029]
PSMD14 (107126127): 26S proteasome regulatory subunit N11 [K03030]
PSMD8 (107106291): 26S proteasome regulatory subunit N12 [K03031]
PSMD1 (107122773): 26S proteasome regulatory subunit N2 [K03032]
107122774: 26S proteasome regulatory subunit N2 [K03032]
PSMD3 (107120751): 26S proteasome regulatory subunit N3 [K03033]
PSMD12 (107110675): 26S proteasome regulatory subunit N5 [K03035]
PSMD11 (107125521): 26S proteasome regulatory subunit N6 [K03036]
PSMD6 (107118031): 26S proteasome regulatory subunit N7 [K03037]
PSMD7 (107106550): 26S proteasome regulatory subunit N8 [K03038]
PSMD13 (107112730): 26S proteasome regulatory subunit N9 [K03039]
PSMC2 (107113710): 26S proteasome regulatory subunit T1 [K03061]
PSMC1 (107120537): 26S proteasome regulatory subunit T2 [K03062]
PSMC4 (107119870): 26S proteasome regulatory subunit T3 [K03063]
PSMC6 (107118989): 26S proteasome regulatory subunit T4 [K03064]
PSMC3 (107114164): 26S proteasome regulatory subunit T5 [K03065]
PSMC5 (107125658): 26S proteasome regulatory subunit T6 [K03066]
107105706: interferon gamma-like [K04687]
ADRM1 (107122551): 26S proteasome regulatory subunit N13 [K06691]
PSMD9 (107115892): 26S proteasome regulatory subunit N4 [K06693]
107113986: proteasome activator complex subunit 1-like [K06696]
PSME2 (107115097): proteasome activator subunit 2 (PA28 beta) [K06697]
PSME3 (107123521): proteasome activator subunit 3 (PA28 gamma) [K06698]
PSME4 (107118840): proteasome activator subunit 4 [K06699]
PSMF1 (107113665): proteasome inhibitor subunit 1 (PI31) [K06700]
PSMB11 (107106165): proteasome subunit beta 11 [K11598; EC 3.4.25.1]
POMP (107121967): proteasome maturation protein [K11599]
